L-arginine biosynthesis in Aquimarina algicola

Class: Amino-acid biosynthesis. Proteins placed by automatic annotation (unreviewed entries).

Sub-pathway: N(2)-acetyl-L-ornithine from L-glutamate
Step 2 of 4: acetylglutamate kinase (EC 2.7.2.8). Genes: argB (FHK87_22795, A0A504IV86)
  N-acetyl-L-glutamate + ATP = N-acetyl-L-glutamyl 5-phosphate + ADP [RHEA:14629]
Step 3 of 4: N-acetyl-gamma-glutamyl-phosphate reductase (EC 1.2.1.38). Genes: argC (FHK87_22765, A0A504J6C9)
  N-acetyl-L-glutamate 5-semialdehyde + phosphate + NADP(+) = N-acetyl-L-glutamyl 5-phosphate + NADPH + H(+) [RHEA:21588]

Sub-pathway: carbamoyl phosphate from bicarbonate
Step 1 of 1: carbamoyl-phosphate synthase (glutamine-hydrolyzing) (EC 6.3.5.5). Genes: carA (FHK87_25215, A0A504IZU9)
  hydrogencarbonate + L-glutamine + 2 ATP + H2O = carbamoyl phosphate + L-glutamate + 2 ADP + phosphate + 2 H(+) [RHEA:18633]
  L-glutamine + H2O = L-glutamate + NH4(+) [RHEA:15889]

Sub-pathway: L-arginine from L-ornithine and carbamoyl phosphate
Step 3 of 3: argininosuccinate lyase (EC 4.3.2.1). Genes: argH (FHK87_22805, A0A504J2M3)
  2-(N(omega)-L-arginino)succinate = fumarate + L-arginine [RHEA:24020]

Not placed at a step:
Member: N-succinylornithine carbamoyltransferase (EC 2.1.3.11). Genes: argF' (FHK87_22790, A0A504J0X6)
  N(2)-succinyl-L-ornithine + carbamoyl phosphate = N(2)-succinyl-L-citrulline + phosphate + H(+) [RHEA:25884]
Other members. Genes: FHK87_22760 (A0A504J586)
